Acetyl-CoA biosynthesis in Malaciobacter pacificus

Class: Metabolic intermediate biosynthesis. Proteins placed by automatic annotation (unreviewed entries).

Sub-pathway: acetyl-CoA from acetate
Step 1 of 2: acetate kinase (EC 2.7.2.1). Genes: ackA (APAC_0523, A0A5C2H416)
  acetate + ATP = acetyl phosphate + ADP [RHEA:11352]
